Citrate cycle (TCA cycle) - Thermocaproicibacter melissae
KEGG pathway tmel00020
Organism: Thermocaproicibacter melissae (Prokaryotes > Bacteria > Clostridia > Thermocaproicibacter)
Projected from a reference pathway through KEGG orthologs, so not all of it need apply to this organism.
Class: Metabolism > Carbohydrate metabolism

The citrate cycle (TCA cycle, Krebs cycle) is an important aerobic pathway for the final steps of the oxidation of carbohydrates and fatty acids. The cycle starts with acetyl-CoA, the activated form of acetate, derived from glycolysis and pyruvate oxidation for carbohydrates and from beta oxidation of fatty acids. The two-carbon acetyl group in acetyl-CoA is transferred to the four-carbon compound of oxaloacetate to form the six-carbon compound of citrate. In a series of reactions two carbons in citrate are oxidized to CO2 and the reaction pathway supplies NADH for use in the oxidative phosphorylation and other metabolic processes. The pathway also supplies important precursor metabolites including 2-oxoglutarate. At the end of the cycle the remaining four-carbon part is transformed back to oxaloacetate. According to the genome sequence data, many organisms seem to lack genes for the full cycle, but contain genes for specific segments.

Citrate cycle, first carbon oxidation, oxaloacetate => 2-oxoglutarate (module M00010, complete in this genome)
Step 1: Oxaloacetate + Acetyl-CoA <=> Citrate. Citrate + CoA <=> Acetyl-CoA + H2O + Oxaloacetate (R00351, EC 2.3.3.5). Catalysed by 2-methylcitrate synthase: NOG13_06960, NOG13_08310.
Step 2: Citrate <=> Isocitrate. Citrate <=> cis-Aconitate + H2O (R01325, EC 4.2.1.3). Catalysed by aconitate hydratase A / 2-methylisocitrate dehydratase: NOG13_03555. Then: Isocitrate <=> cis-Aconitate + H2O (R01900, EC 4.2.1.3). Catalysed by aconitate hydratase A / 2-methylisocitrate dehydratase: NOG13_03555. Alternatively: Citrate <=> Isocitrate (R01324, EC 4.2.1.3). Catalysed by aconitate hydratase A / 2-methylisocitrate dehydratase: NOG13_03555.
Step 3: Isocitrate => 2-Oxoglutarate. Isocitrate + NADP+ <=> Oxalosuccinate + NADPH + H+ (R01899, EC 1.1.1.42). Catalysed by isocitrate dehydrogenase: NOG13_03560. Then: Oxalosuccinate <=> 2-Oxoglutarate + CO2 (R00268, EC 1.1.1.42). Catalysed by isocitrate dehydrogenase: NOG13_03560. Alternatively: Isocitrate + NADP+ <=> 2-Oxoglutarate + CO2 + NADPH + H+ (R00267, EC 1.1.1.42). Catalysed by isocitrate dehydrogenase: NOG13_03560.

Further reactions
Fumarate <=> (S)-Malate. (S)-Malate <=> Fumarate + H2O (R01082, EC 4.2.1.2). Catalysed by fumarate hydratase subunit alpha: NOG13_05560; fumarate hydratase subunit beta: NOG13_02425.
Pyruvate <=> Acetyl-CoA. 2 Reduced ferredoxin + Acetyl-CoA + CO2 + 2 H+ <=> 2 Oxidized ferredoxin + Pyruvate + CoA (R01196, EC 1.2.7.1). Catalysed by pyruvate-ferredoxin/flavodoxin oxidoreductase: nifJ (NOG13_06345).
Oxaloacetate => Phosphoenolpyruvate. GTP + Oxaloacetate <=> GDP + Phosphoenolpyruvate + CO2 (R00431, EC 4.1.1.32). Catalysed by phosphoenolpyruvate carboxykinase (GTP): NOG13_00120.
Oxaloacetate => Phosphoenolpyruvate. ITP + Oxaloacetate <=> IDP + Phosphoenolpyruvate + CO2 (R00726, EC 4.1.1.32). Catalysed by phosphoenolpyruvate carboxykinase (GTP): NOG13_00120.

Compounds on the reference map, across all species
Pyruvate; Acetyl-CoA; 2-Oxoglutarate; Oxaloacetate; Succinate; Thiamin diphosphate; Phosphoenolpyruvate; Succinyl-CoA; Fumarate; (S)-Malate; Citrate; Isocitrate; cis-Aconitate; 2-(alpha-Hydroxyethyl)thiamine diphosphate; Oxalosuccinate; 3-Carboxy-1-hydroxypropyl-ThPP; Enzyme N6-(lipoyl)lysine; Enzyme N6-(dihydrolipoyl)lysine; [Dihydrolipoyllysine-residue succinyltransferase] S-succinyldihydrolipoyllysine; [Dihydrolipoyllysine-residue acetyltransferase] S-acetyldihydrolipoyllysine

Modules complete in this genome
Citrate cycle, first carbon oxidation, oxaloacetate => 2-oxoglutarate (M00010)
Pyruvate oxidation, pyruvate => acetyl-CoA (M00307)

Related pathways
Glycolysis / Gluconeogenesis; Ascorbate and aldarate metabolism; Fatty acid biosynthesis; Fatty acid degradation; Oxidative phosphorylation; Arginine biosynthesis; Alanine, aspartate and glutamate metabolism; Valine, leucine and isoleucine degradation; Tyrosine metabolism; D-Amino acid metabolism; Glyoxylate and dicarboxylate metabolism
